Organism: Digitaria exilis
Source: MapMan bin assignment (PLAZA 5.0)

Genes assigned to this bin (2):
- Dexi7A01G0022230
- Dexi7B01G0022990

MapMan bin: Chromatin organisation > nucleosome remodeling > INO80 chromatin remodeling complex > component ARP8
Identifier: 12.4.3.3
Parent bin: Chromatin organisation > nucleosome remodeling > INO80 chromatin remodeling complex
